FAD biosynthesis in Carboxydocella thermautotrophica

Class: Cofactor biosynthesis. Proteins placed by automatic annotation (unreviewed entries).

Sub-pathway: FAD from FMN
Step 1 of 1: FAD synthase (EC 2.7.7.2); riboflavin kinase (EC 2.7.1.26). Genes: CFE_1538 (A0A2R4N0S3)
  FMN + ATP + H(+) = FAD + diphosphate [RHEA:17237]
  riboflavin + ATP = FMN + ADP + H(+) [RHEA:14357]
